Pathway: Cyanoamino acid metabolism - Breoghania sp. L-A4
KEGG pathway brn00460
Organism: Breoghania sp. L-A4 (Prokaryotes > Bacteria > Alphaproteobacteria > Breoghania)
Derived from the reference map by orthology, which does not show that the pathway is active here.
Class: Metabolism > Metabolism of other amino acids

Reactions:
* Formamide => Ammonia. Formamide + H2O <=> Formate + Ammonia (R00524, EC 3.5.1.49). Catalysed by formamidase: D1F64_13975.
* L-Asparagine => L-Aspartate. L-Asparagine + H2O <=> L-Aspartate + Ammonia (R00485, EC 3.5.1.1). Catalysed by L-asparaginase: D1F64_06290.
* 3-Cyano-L-alanine => gamma-Glutamyl-beta-cyanoalanine. 3-Cyano-L-alanine + L-Glutamate <=> gamma-Glutamyl-beta-cyanoalanine + H2O (R03970, EC 2.3.2.2). Catalysed by gamma-glutamyltranspeptidase / glutathione hydrolase: ggt (D1F64_00760), D1F64_08530, ggt (D1F64_22665).
* 3-Aminopropiononitrile => gamma-Glutamyl-beta-aminopropiononitrile. 3-Aminopropiononitrile + L-Glutamate <=> gamma-Glutamyl-beta-aminopropiononitrile + H2O (R03971, EC 2.3.2.2). Catalysed by gamma-glutamyltranspeptidase / glutathione hydrolase: ggt, D1F64_08530.
* Glycine <=> L-Serine. 5,10-Methylenetetrahydrofolate + Glycine + H2O <=> Tetrahydrofolate + L-Serine (R00945, EC 2.1.2.1). Catalysed by glycine hydroxymethyltransferase: D1F64_09555.
